A KEGG organism pathway
Organism: Bradyrhizobium arachidis (Prokaryotes > Bacteria > Alphaproteobacteria > Bradyrhizobium)
Derived from the reference map by orthology, which does not show that the pathway is active here.

Reaction sequence 1 (genes listed for only part of it)
Step 1: Sulfur-carrier protein => Adenylyl-[sulfur-carrier protein]. Reaction R07459. No gene is listed for this step.
Step 2: Adenylyl-[sulfur-carrier protein] => Thiocarboxy-[sulfur-carrier protein]. Reaction R07461. No gene is listed for this step.
Step 3: New starting compound: Glycine => Iminoglycine. Glycine + Oxygen <=> Iminoglycine + Hydrogen peroxide (R07463, EC 1.4.3.19). Catalysed by glycine oxidase: WN72_38100.
Step 4: 1-Deoxy-D-xylulose 5-phosphate + Iminoglycine + Thiocarboxy-[sulfur-carrier protein] => 2-[(2R,5Z)-2-Carboxy-4-methylthiazol-5(2H)-ylidene]ethyl phosphate. 1-Deoxy-D-xylulose 5-phosphate + Iminoglycine + Thiocarboxy-[sulfur-carrier protein] <=> 2-[(2R,5Z)-2-Carboxy-4-methylthiazol-5(2H)-ylidene]ethyl phosphate + Sulfur-carrier protein + 2 H2O (R10247, EC 2.8.1.10). Catalysed by thiazole synthase: WN72_38110.
Step 5: 2-[(2R,5Z)-2-Carboxy-4-methylthiazol-5(2H)-ylidene]ethyl phosphate => 2-(2-Carboxy-4-methylthiazol-5-yl)ethyl phosphate. Reaction R09977. No gene is listed for this step.
Step 6: New starting compound: Aminoimidazole ribotide => 4-Amino-2-methyl-5-(phosphooxymethyl)pyrimidine. Aminoimidazole ribotide + S-Adenosyl-L-methionine <=> 4-Amino-2-methyl-5-(phosphooxymethyl)pyrimidine + 5'-Deoxyadenosine + L-Methionine + Formate + CO (R03472, EC 4.1.99.17). Catalysed by phosphomethylpyrimidine synthase: WN72_38120.
Step 7: 4-Amino-2-methyl-5-(phosphooxymethyl)pyrimidine => 4-Amino-5-hydroxymethyl-2-methylpyrimidine diphosphate. ATP + 4-Amino-2-methyl-5-(phosphooxymethyl)pyrimidine <=> ADP + 4-Amino-5-hydroxymethyl-2-methylpyrimidine diphosphate (R04509, EC 2.7.4.7). Catalysed by hydroxymethylpyrimidine/phosphomethylpyrimidine kinase: thiD (WN72_32745).
Step 8: 4-Amino-5-hydroxymethyl-2-methylpyrimidine diphosphate + 2-(2-Carboxy-4-methylthiazol-5-yl)ethyl phosphate => Thiamin monophosphate. 4-Amino-5-hydroxymethyl-2-methylpyrimidine diphosphate + 2-(2-Carboxy-4-methylthiazol-5-yl)ethyl phosphate <=> Thiamin monophosphate + Diphosphate + CO2 (R10712, EC 2.5.1.3). Catalysed by thiamine-phosphate pyrophosphorylase: WN72_06725, WN72_38115.
Step 9: Thiamin monophosphate => Thiamin diphosphate. ATP + Thiamin monophosphate <=> ADP + Thiamin diphosphate (R00617, EC 2.7.4.16). Catalysed by thiamine-monophosphate kinase: thiL (WN72_28015).

Reaction sequence 2 (genes listed for only part of it)
Step 1: 5-(2-Hydroxyethyl)-4-methylthiazole => 4-Methyl-5-(2-phosphooxyethyl)thiazole. Reaction R04448. No gene is listed for this step.
Step 2: New starting compound: 4-Amino-5-hydroxymethyl-2-methylpyrimidine => 4-Amino-2-methyl-5-(phosphooxymethyl)pyrimidine. ATP + 4-Amino-5-hydroxymethyl-2-methylpyrimidine <=> ADP + 4-Amino-2-methyl-5-(phosphooxymethyl)pyrimidine (R03471, EC 2.7.1.49). Catalysed by hydroxymethylpyrimidine/phosphomethylpyrimidine kinase: thiD.
Step 3: 4-Amino-2-methyl-5-(phosphooxymethyl)pyrimidine => 4-Amino-5-hydroxymethyl-2-methylpyrimidine diphosphate. Reaction R04509 (thiD), as in step 7 of reaction sequence 1.
Step 4: 4-Amino-5-hydroxymethyl-2-methylpyrimidine diphosphate + 4-Methyl-5-(2-phosphooxyethyl)thiazole => Thiamin monophosphate. 4-Amino-5-hydroxymethyl-2-methylpyrimidine diphosphate + 4-Methyl-5-(2-phosphooxyethyl)thiazole <=> Diphosphate + Thiamin monophosphate (R03223, EC 2.5.1.3). Catalysed by thiamine-phosphate pyrophosphorylase: WN72_06725, WN72_38115.

Further reactions
  Thiamin diphosphate => Thiamin triphosphate. Thiamin diphosphate + ADP <=> Thiamin triphosphate + AMP (R11319, EC 2.7.4.3). Catalysed by adenylate kinase: WN72_29940.
  Thiamine => 4-Amino-5-hydroxymethyl-2-methylpyrimidine + 5-(2-Hydroxyethyl)-4-methylthiazole. Thiamine + H2O <=> 4-Amino-5-hydroxymethyl-2-methylpyrimidine + 5-(2-Hydroxyethyl)-4-methylthiazole + H+ (R02133, EC 3.5.99.2). Catalysed by thiaminase (transcriptional activator TenA): tenA (WN72_41985).
  4-Amino-5-aminomethyl-2-methylpyrimidine => 4-Amino-5-hydroxymethyl-2-methylpyrimidine. 4-Amino-5-aminomethyl-2-methylpyrimidine + H2O <=> 4-Amino-5-hydroxymethyl-2-methylpyrimidine + Ammonia (R09993, EC 3.5.99.2). Catalysed by thiaminase (transcriptional activator TenA): tenA.
  D-Glyceraldehyde 3-phosphate + Pyruvate => 1-Deoxy-D-xylulose 5-phosphate. Pyruvate + D-Glyceraldehyde 3-phosphate <=> 1-Deoxy-D-xylulose 5-phosphate + CO2 (R05636, EC 2.2.1.7). Catalysed by 1-deoxy-D-xylulose-5-phosphate synthase: WN72_13840.
  [Enzyme]-cysteine + L-Cysteine => [Enzyme]-S-sulfanylcysteine. [Enzyme]-cysteine + L-Cysteine <=> [Enzyme]-S-sulfanylcysteine + L-Alanine (R07460, EC 2.8.1.7). Catalysed by cysteine desulfurase: nifS (WN72_08615), WN72_23805.

The pathway described above: Thiamine metabolism - Bradyrhizobium arachidis
KEGG pathway barh00730
Class: Metabolism > Metabolism of cofactors and vitamins
